DTMP biosynthesis via salvage pathway in Actibacterium naphthalenivorans

Class: Pyrimidine metabolism. Proteins placed by automatic annotation (unreviewed entries).

Sub-pathway: dTMP from thymine
Step 1 of 2: thymidine phosphorylase (EC 2.4.2.4); pyrimidine-nucleoside phosphorylase (EC 2.4.2.2). Genes: deoA (GGR17_000584, A0A840C7F3)
  thymidine + phosphate = 2-deoxy-alpha-D-ribose 1-phosphate + thymine [RHEA:16037]
